Organism: Aggregatibacter segnis ATCC 33393. Proteins placed by automatic annotation (unreviewed entries).

Member: N-acetylmuramic acid 6-phosphate etherase (EC 4.2.1.126). Genes: murQ (HMPREF9064_1821, E6L089)
  N-acetyl-D-muramate 6-phosphate + H2O = N-acetyl-D-glucosamine 6-phosphate + (R)-lactate [RHEA:26410]

Pathway: N-acetylmuramate degradation (amino-sugar metabolism) in Aggregatibacter segnis ATCC 33393.
